Gut microbiome atlas model msp_0565: Terpenoid backbone biosynthesis
Organism: unclassified Ruminococcaceae (metagenomic species pangenome msp_0565)
16 reactions.
The model file names no subsystems; reactions are grouped by the subsystem or pathway that their identifiers have in BiGG, VMH, KEGG or MetaCyc, so a group may be only a fragment of its pathway.

1. (R)-Mevalonate:NAD+ oxidoreductase (CoA-acetylating), EC 1.1.1.88
   2 NAD + CoA + Mevalonic acid <=> 2 NADH + 2 H+ + HMG-CoA  (cytosol)

2. ATP:(R)-5-phosphomevalonate phosphotransferase, EC 2.7.4.2
   ATP + 5-phosphomevalonate <=> ADP + 5-diphosphomevalonate  (cytosol)

3. ATP:(R)-5-diphosphomevalonate carboxy-lyase (dehydrating), EC 4.1.1.33
   ATP + 5-diphosphomevalonate => ADP + Phosphate + CO2 + Isopentenyldiphosphate  (cytosol)

4. Isopentenyl-diphosphate delta3-delta2-isomerase, EC 5.3.3.2
   Isopentenyldiphosphate <=> DMAPP  (cytosol)

5. Dimethylallyl-diphosphate:isopentenyl-diphosphate, EC 2.5.1.1, 2.5.1.10, 2.5.1.29
   Isopentenyldiphosphate + DMAPP => PPi + Geranyldiphosphate  (cytosol)

6. Geranyl-diphosphate:isopentenyl-diphosphate geranyltrans-transferase, EC 2.5.1.1, 2.5.1.10, 2.5.1.29
   Isopentenyldiphosphate + Geranyldiphosphate => PPi + Farnesyldiphosphate  (cytosol)

7. trans,trans-Farnesyl-diphosphate:isopentenyl-diphosphate, EC 2.5.1.29
   Isopentenyldiphosphate + Farnesyldiphosphate => PPi + Geranylgeranyl diphosphate  (cytosol)

8. Hexaprenyl-pyrophosphate-synthase, EC 2.5.1.83
   3 Isopentenyldiphosphate + Farnesyldiphosphate => 3 PPi + all-trans-Hexaprenyl diphosphate  (cytosol)

9. di-trans,poly-cis-Decaprenyl-diphosphate:isopentenyl-diphosphate, EC 2.5.1.31
   7 Isopentenyldiphosphate + trans,trans,cis-Geranylgeranyl diphosphate => 7 PPi + Bactoprenyl diphosphate  (cytosol)

10. CTP: 2-C-Methyl-D-erythritol 4-phosphate cytidylyltransferase, EC 2.7.7.60
   CTP + 2-C-methyl-D-erythritol4-phosphate <=> PPi + 4--cytidine5-diphospho-2-C-methyl-D-erythritol  (cytosol)

11. ATP: 4-(Cytidine 5'-diphospho)-2-C-methyl-D-erythritol, EC 2.7.1.148
   ATP + 4--cytidine5-diphospho-2-C-methyl-D-erythritol <=> ADP + 2-phospho-4--cytidine5-diphospho-2-C-methyl-D-erythritol  (cytosol)

12. 2-Phospho-4-(cytidine 5'-diphospho)-2-C-methyl-D-erythritol, EC 4.6.1.12
   CMP + 2-C-methyl-D-erythritol2-4-cyclodiphosphate => 2-phospho-4--cytidine5-diphospho-2-C-methyl-D-erythritol  (cytosol)

13. 1-Deoxy-D-xylulose-5-phosphate isomeroreductase, EC 1.1.1.267
   NADP + 2-C-methyl-D-erythritol4-phosphate <=> NADPH + H+ + 1-deoxy-D-xylulose5-phosphate  (cytosol)

14. (E)-4-hydroxy-3-methylbut-2-en-1-yl-diphosphate:oxidized ferredoxinoxidoreductase (hydrating), EC 1.17.7.1
   2-C-methyl-D-erythritol2-4-cyclodiphosphate + 2 Reducedferredoxin <=> H2O + 1-Hydroxy-2-methyl-2-butenyl 4-diphosphate + 2 Oxidizedferredoxin  (cytosol)

15. isopentenyl-diphosphate:NAD(P)+ oxidoreductase, EC 1.17.1.2
   NADPH + H+ + 1-Hydroxy-2-methyl-2-butenyl 4-diphosphate => H2O + NADP + Isopentenyldiphosphate  (cytosol)

16. 1-hydroxy-2-methyl-2-(E)-butenyl 4-diphosphate reductase (dmpp), EC 1.17.1.2
   NADH + H+ + 1-Hydroxy-2-methyl-2-butenyl 4-diphosphate => H2O + NAD + DMAPP  (cytosol)